# Redox homeostasis > thiol-based redox regulation > thioredoxin activities > Z-type thioredoxin

Organism: Setaria italica
Source: MapMan bin assignment (PLAZA 5.0)

Genes assigned to this bin (1):
- Seita.6G129100

Identifier: 10.4.3.7
Parent bin: Redox homeostasis > thiol-based redox regulation > thioredoxin activities
